5-phospho-alpha-D-ribose 1-diphosphate biosynthesis in Paenibacillus albiflavus

Class: Metabolic intermediate biosynthesis. Proteins placed by automatic annotation (unreviewed entries).

Sub-pathway: 5-phospho-alpha-D-ribose 1-diphosphate from D-ribose 5-phosphate (route I)
Step 1 of 1: ribose-phosphate diphosphokinase (EC 2.7.6.1). Genes: prs (E0485_15430, A0A4R4EAP2)
  D-ribose 5-phosphate + ATP = 5-phospho-alpha-D-ribose 1-diphosphate + AMP + H(+) [RHEA:15609]

Not placed at a step:
Member: phosphopentomutase (EC 5.4.2.7). Genes: deoB (E0485_10905, A0A4V2WP10)
  alpha-D-ribose 1-phosphate = D-ribose 5-phosphate [RHEA:18793]
  2-deoxy-alpha-D-ribose 1-phosphate = 2-deoxy-D-ribose 5-phosphate [RHEA:27658]
